Ligases: forming carbon-oxygen bonds (EC 6.1) in the metabolic network rhea_ECOLI of Escherichia coli (strain K12)

- tyrosine--tRNA ligase: tRNA(Tyr) + ATP + L-tyrosine <=> diphosphate + AMP + L-Tyrosyl-tRNA(Tyr) [generic compartment 1]. Genes: tyrS. EC 6.1.1.1
- valine--tRNA ligase: tRNA(Val) + L-valine + ATP <=> diphosphate + AMP + L-Valyl-tRNA(Val) [generic compartment 1]. Genes: valS. EC 6.1.1.9
- isoleucine--tRNA ligase: tRNA(Ile) + L-isoleucine + ATP <=> diphosphate + AMP + L-Isoleucyl-tRNA(Ile) [generic compartment 1]. Genes: ileS. EC 6.1.1.5
- asparagine--tRNA ligase: tRNA(Asn) + L-asparagine + ATP <=> diphosphate + AMP + L-Asparaginyl-tRNA(Asn) [generic compartment 1]. Genes: asnS. EC 6.1.1.22
- leucine--tRNA ligase: tRNA(Leu) + L-leucine + ATP <=> diphosphate + AMP + L-Leucyl-tRNA(Leu) [generic compartment 1]. Genes: leuS. EC 6.1.1.4
- serine--tRNA ligase: tRNA(Ser) + ATP + L-serine <=> L-seryl-tRNA(Ser) + diphosphate + AMP [generic compartment 1]. Genes: serS. EC 6.1.1.11
- alanine--tRNA ligase: tRNA(Ala) + L-alanine + ATP <=> diphosphate + AMP + L-Alanyl-tRNA(Ala) [generic compartment 1]. Genes: alaS. EC 6.1.1.7
- methionine--tRNA ligase: tRNA(Met) + ATP + L-methionine <=> diphosphate + AMP + L-Methionyl-tRNA (Met) [generic compartment 1]. Genes: metG. EC 6.1.1.10
- proline--tRNA ligase: tRNA(Pro) + L-proline + ATP <=> diphosphate + AMP + L-Prolyl-tRNA(Pro) [generic compartment 1]. Genes: proS. EC 6.1.1.15
- glycine--tRNA ligase: tRNA(Gly) + ATP + glycine <=> diphosphate + AMP + Glycyl-tRNA(Gly) [generic compartment 1]. Genes: glyQ or glyS. EC 6.1.1.14
- histidine--tRNA ligase: tRNA(His) + L-histidine + ATP <=> diphosphate + AMP + L-Histidyl-tRNA(His) [generic compartment 1]. Genes: hisS. EC 6.1.1.21
- cysteine--tRNA ligase: tRNA(Cys) + ATP + L-cysteine <=> diphosphate + AMP + L-Cysteinyl-tRNA(Cys) [generic compartment 1]. Genes: cysS. EC 6.1.1.16
- phenylalanine--tRNA ligase: tRNA(Phe) + ATP + L-phenylalanine <=> diphosphate + AMP + L-Phenylalanyl-tRNA(Phe) [generic compartment 1]. Genes: pheS or pheT. EC 6.1.1.20
- aspartate--tRNA ligase: tRNA(Asp) + L-aspartate + ATP <=> diphosphate + AMP + L-Aspartyl-tRNA(Asp) [generic compartment 1]. Genes: aspS. EC 6.1.1.12
- glutamine--tRNA ligase: tRNA(Gln) + ATP + L-glutamine <=> diphosphate + AMP + L-Glutaminyl-tRNA(Gln) [generic compartment 1]. Genes: glnS. EC 6.1.1.18
- arginine--tRNA ligase: tRNA(Arg) + ATP + L-arginine <=> diphosphate + AMP + L-Arginyl-tRNA(Arg) [generic compartment 1]. Genes: argS. EC 6.1.1.19
- lysine--tRNA ligase: L-lysyl-tRNA(Lys) + diphosphate + AMP <=> tRNA(Lys) + L-lysine + ATP [generic compartment 1]. Genes: lysS or lysU. EC 6.1.1.6
- glutamate--tRNA ligase: tRNA(Glu) + ATP + L-glutamate <=> diphosphate + AMP + L-Glutamyl-tRNA(Glu) [generic compartment 1]. Genes: gltX. EC 6.1.1.17
- tryptophan--tRNA ligase: tRNA(Trp) + L-tryptophan + ATP <=> diphosphate + AMP + L-Tryptophanyl-tRNA(Trp) [generic compartment 1]. Genes: trpS. EC 6.1.1.2
- threonine--tRNA ligase: tRNA(Thr) + ATP + L-threonine <=> diphosphate + AMP + L-Threonyl-tRNA(Thr) [generic compartment 1]. Genes: thrS. EC 6.1.1.3
- serine--tRNA ligase: tRNA(Sec) + ATP + L-serine <=> L-seryl-tRNA(Sec) + diphosphate + AMP [generic compartment 1]. Genes: serS. EC 6.1.1.11
